Organism: Zea mays
Source: MapMan bin assignment (MapMan store resource 537)

Factor (3):
LOC100193860, LOC100280473, LOC100284326

MapMan bin: Protein biosynthesis > organelle machinery > mitochondrial ribosome biogenesis > mitochondrial tRNA import system
Identifier: 17.6.1.5
Parent bin: Protein biosynthesis > organelle machinery > mitochondrial ribosome biogenesis
Child terms with annotated genes: Protein biosynthesis > organelle machinery > mitochondrial ribosome biogenesis > mitochondrial tRNA import system > import factor (TRIC) (3)
